2-deoxy-D-ribose 1-phosphate degradation in Burkholderia territorii

Class: Carbohydrate degradation. Proteins placed by automatic annotation (unreviewed entries).

Sub-pathway: D-glyceraldehyde 3-phosphate and acetaldehyde from 2-deoxy-alpha-D-ribose 1-phosphate
Step 2 of 2: deoxyribose-phosphate aldolase (EC 4.1.2.4). Genes: deoC (WT27_15850, A0A119ANF8)
  2-deoxy-D-ribose 5-phosphate = D-glyceraldehyde 3-phosphate + acetaldehyde [RHEA:12821]
